# Plekhg2
Organism: Mus musculus (translated from human by orthology)
Evidence: text mining, prediction, high-throughput screens or automatic expansion of pathway diagrams; not curated as such by hand
Identifier: D3Z5N8

Text-mined or predicted regulation:
Egfr (Epidermal growth factor receptor) acts on Plekhg2 [REACH; PMID 24554703]
Ephb2 (Ephrin type-B receptor 2) acts on Plekhg2 [REACH; PMID 24378532]
Transcription factors without a cited paper, each regulates transcription of Plekhg2: Arid2, Cebpd, E2f7, Foxp2, Zbtb33, Zeb1, Zhx2 [ReMap, DoRothEA confidence D]; Cebpa, E2f1, E2f4, Esr1, Ets1, Fos, Stat1, Tfap2c [PAZAR, DoRothEA confidence D]; Ctcf [ENCODE-proximal, PAZAR, DoRothEA confidence D]; Egr1 [ARACNe-GTEx, PAZAR, DoRothEA confidence D]; Gtf2b, Nr3c1, Polr3a, Tbp, Zbtb7a [ENCODE-proximal]; Hnf4a [JASPAR, PAZAR, DoRothEA confidence C]; Mitf [HOCOMOCO, PAZAR, DoRothEA confidence C]